# Protein export - Bubalus bubalis (water buffalo)
KEGG pathway bbub03060
Organism: Bubalus bubalis (water buffalo) (Eukaryotes > Animals > Mammals > Artiodactyla)
The steps and any description are KEGG's general ones. This genome's genes are matched to them by orthology.
Class: Genetic Information Processing > Folding, sorting and degradation

Genes
* GET3 (102393625): ATPase GET3 [K01551; EC 7.3.2.7, 7.3.-.-]
* SRP14 (102413757): signal recognition particle subunit SRP14 [K03104]
* 102414114: signal recognition particle subunit SRP14 [K03104]
* SRP19 (102398686): signal recognition particle subunit SRP19 [K03105]
* SRP54 (102416038): signal recognition particle subunit SRP54 [K03106; EC 3.6.5.4]
* SRP68 (102401018): signal recognition particle subunit SRP68 [K03107]
* SRP72 (102394881): signal recognition particle subunit SRP72 [K03108]
* SRP9 (102409954): signal recognition particle subunit SRP9 [K03109]
* OXA1L (102388924): YidC/Oxa1 family membrane protein insertase [K03217]
* SEC61G (102397589): protein transport protein SEC61 subunit gamma and related proteins [K07342]
* 102409896: protein transport protein SEC61 subunit gamma and related proteins [K07342]
* SEC61B (102396501): protein transport protein SEC61 subunit beta [K09481]
* HSPA5 (102412431): endoplasmic reticulum chaperone BiP [K09490; EC 5.6.1.10]
* SEC63 (102415433): translocation protein SEC63 [K09540]
* IMMP2L (102402332): mitochondrial inner membrane protease subunit 2 [K09648; EC 3.4.21.-]
* SEC61A1 (102389095): protein transport protein SEC61 subunit alpha [K10956]
* SEC61A2 (102412467): protein transport protein SEC61 subunit alpha [K10956]
* SRPRB (102402754): signal recognition particle receptor subunit beta [K12272]
* SEC62 (102404288): translocation protein SEC62 [K12275]
* SPCS1 (102403300): signal peptidase complex subunit 1 [K12946; EC 3.4.-.-]
* SPCS2 (102406128): signal peptidase complex subunit 2 [K12947; EC 3.4.-.-]
* SPCS3 (102394781): signal peptidase complex subunit 3 [K12948; EC 3.4.-.-]
* SEC11C (102394218): signal peptidase I [K13280; EC 3.4.21.89]
* SEC11A (102401296): signal peptidase I [K13280; EC 3.4.21.89]
* SRPRA (102404105): signal recognition particle receptor subunit alpha [K13431]
* SGTA (102412534): small glutamine-rich tetratricopeptide repeat-containing protein alpha isoform X1 [K16365]
* GET1 (102393901): guided entry of tail-anchored proteins factor 1 [K22384]
* GET4 (102398899): Golgi to ER traffic protein 4 [K23387]
* UBL4B (102393849): ubiquitin-like protein 4 [K23388]
* UBL4A (102395882): ubiquitin-like protein 4 [K23388]
* BAG6 (102396692): large proline-rich protein BAG6 [K23390]
* TMEM208 (102411679): transmembrane protein 208 isoform X1 [K27164]
